L-isoleucine biosynthesis in Deefgea piscis

Class: Amino-acid biosynthesis. Proteins placed by automatic annotation (unreviewed entries).

Sub-pathway: 2-oxobutanoate from L-threonine
Step 1 of 1: threonine ammonia-lyase (EC 4.3.1.19). Genes: ilvA (HQN60_08450, A0A6M8SY91)
  L-threonine = 2-oxobutanoate + NH4(+) [RHEA:22108]

Sub-pathway: L-isoleucine from 2-oxobutanoate
Step 1 of 4: acetolactate synthase (EC 2.2.1.6). Genes: ilvB (HQN60_08355, A0A6M8SPS1), ilvN (HQN60_08350, A0A6M8STJ7)
  2 pyruvate + H(+) = (2S)-2-acetolactate + CO2 [RHEA:25249]
Step 2 of 4: ketol-acid reductoisomerase (NADP(+)) (EC 1.1.1.86); ketol-acid reductoisomerase [NAD(P)(+)] (EC 1.1.1.383). Genes: ilvC (HQN60_08345, A0A6M8SVK8)
  (2R)-2,3-dihydroxy-3-methylbutanoate + NADP(+) = (2S)-2-acetolactate + NADPH + H(+) [RHEA:22068]
  (2R,3R)-2,3-dihydroxy-3-methylpentanoate + NADP(+) = (S)-2-ethyl-2-hydroxy-3-oxobutanoate + NADPH + H(+) [RHEA:13493]
Step 3 of 4: dihydroxy-acid dehydratase (EC 4.2.1.9). Genes: ilvD (HQN60_04080, A0A6M8SR23)
  (2R)-2,3-dihydroxy-3-methylbutanoate = 3-methyl-2-oxobutanoate + H2O [RHEA:24809]
  (2R,3R)-2,3-dihydroxy-3-methylpentanoate = (S)-3-methyl-2-oxopentanoate + H2O [RHEA:27694]
Step 4 of 4: branched-chain-amino-acid transaminase (EC 2.6.1.42). Genes: ilvE (HQN60_09455, A0A6M8SNR1)
  L-valine + 2-oxoglutarate = 3-methyl-2-oxobutanoate + L-glutamate [RHEA:24813]
  L-leucine + 2-oxoglutarate = 4-methyl-2-oxopentanoate + L-glutamate [RHEA:18321]
  L-isoleucine + 2-oxoglutarate = (S)-3-methyl-2-oxopentanoate + L-glutamate [RHEA:24801]
